Solute transport > primary active transport > P-type ATPase superfamily > P4 family > phospholipid flippase complex > P4-type ATPase component ALA
Schrenkiella parvula, MapMan bin assignment (PLAZA 5.0)

Identifier: 24.1.2.4.1.1
Parent bin: Solute transport > primary active transport > P-type ATPase superfamily > P4 family > phospholipid flippase complex

Genes assigned to this bin (14):
- Sp1g09060
- Sp1g11730
- Sp1g15640
- Sp1g22530
- Sp1g40710
- Sp2g04750
- Sp2g09050
- Sp2g14890
- Sp2g16930
- Sp3g12140
- Sp5g23810
- Sp5g27760
- Sp6g37870
- SpUn0138_0010
